Tetrahydrofolate interconversion in Flavobacterium zepuense

Class: One-carbon metabolism. Proteins placed by automatic annotation (unreviewed entries).

Member: glycine hydroxymethyltransferase (EC 2.1.2.1). Genes: glyA (FMM05_14625, A0A552UYX6)
  (6R)-5,10-methylene-5,6,7,8-tetrahydrofolate + glycine + H2O = (6S)-5,6,7,8-tetrahydrofolate + L-serine [RHEA:15481]
Member: methylenetetrahydrofolate reductase (NADH) (EC 1.5.1.54); methylenetetrahydrofolate reductase [NAD(P)H] (EC 1.5.1.20). Genes: metF (FMM05_03090, A0A552V7E3)
  (6S)-5-methyl-5,6,7,8-tetrahydrofolate + NAD(+) = (6R)-5,10-methylene-5,6,7,8-tetrahydrofolate + NADH + H(+) [RHEA:19821]
Member: methenyltetrahydrofolate cyclohydrolase (EC 3.5.4.9); methylenetetrahydrofolate dehydrogenase (NADP(+)) (EC 1.5.1.5). Genes: folD (FMM05_09345, A0A552V2K6)
  (6R)-5,10-methenyltetrahydrofolate + H2O = (6R)-10-formyltetrahydrofolate + H(+) [RHEA:23700]
  (6R)-5,10-methylene-5,6,7,8-tetrahydrofolate + NADP(+) = (6R)-5,10-methenyltetrahydrofolate + NADPH [RHEA:22812]
